# External stimuli response > symbiont > symbiosis signalling pathway > LysM receptor kinase (NFR5/NFP)

Organism: Allium sativum
Source: MapMan bin assignment (PLAZA 5.0)

Genes assigned to this bin (1):
- Asa1G00356

Identifier: 26.10.1.2
Parent bin: External stimuli response > symbiont > symbiosis signalling pathway
